Pyrimidine synthesis in Exiguobacterium aurantiacum DSM 6208
Subsystem of AGORA2 Exiguobacterium aurantiacum DSM 6208, a genome-scale metabolic model of Exiguobacterium aurantiacum DSM 6208, version 2.01. It holds 24 reactions and 16 genes.

reaction | equation | compartment | EC | gene rule | PMID
CBPS: Carbamoyl-Phosphate Synthase (Glutamine-Hydrolysing) | 2 ATP + L-glutamine + H2O + Bicarbonate → 2 ADP + Carbamoyl phosphate + L-glutamate + 2 H+ + phosphate | cytosol | 6.3.5.5 | g.241173.CDS.368 | -
ASPCT: aspartate carbamoyltransferase | L-aspartate + Carbamoyl phosphate → N-Carbamoyl-L-aspartate + H+ + phosphate | cytosol | 2.1.3.2 | g.241173.CDS.2496 | -
DHORTS: Dihydroorotase | (S)-dihydroorotate + H2O ⇌ N-Carbamoyl-L-aspartate + H+ | cytosol | 3.5.2.3 | g.241173.CDS.2444 | -
CTPS2: CTP Synthase (Glutamine) | ATP + L-glutamine + H2O + UTP → ADP + CTP + L-glutamate + 2 H+ + phosphate | cytosol | 6.3.4.2 | g.241173.CDS.368 or g.241173.CDS.1532 | -
DHORD2: dihydoorotic acid dehydrogenase (quinone8) | (S)-dihydroorotate + Ubiquinone-8 → Orotate + Ubiquinol-8 | cytosol | 1.3.5.2 | g.241173.CDS.2131 and g.241173.CDS.1987 | -
OROTPT: Orotidine-5-phosphate pyrophosphate phosphoribosyltransferase | Orotate + 5-Phospho-alpha-D-ribose 1-diphosphate → Orotidine 5-phosphate + Diphosphate | cytosol | 2.4.2.10 | g.241173.CDS.2501 or g.241173.CDS.130 | -
OMPDC: Orotidine-5-Phosphate Decarboxylase | H+ + Orotidine 5-phosphate → CO2 + UMP | cytosol | 4.1.1.23 | g.241173.CDS.2400 | -
DHORD5: dihydroorotic acid (menaquinone-8) | (S)-dihydroorotate + Menaquinone 8 → Menaquinol 8 + Orotate | cytosol | 1.3.5.2 | g.241173.CDS.2131 and g.241173.CDS.1987 | -
TMDK2: thymidine kinase GTPThymidine | GTP + Thymidine → dTMP + GDP + H+ | cytosol | 2.7.1.21 | - | -
URIK1: Uridine Kinase (ATP:Uridine) | ATP + Uridine → ADP + H+ + UMP | cytosol | 2.7.1.213, 2.7.1.48 | g.241173.CDS.2129 or g.241173.CDS.2367 | -
URIK10: cytidine kinase (dCTP:Cytidine) | Cytidine + dCTP → CMP + dCDP + H+ | cytosol | 2.7.1.48 | g.241173.CDS.2129 | -
URIK11: cytidine kinase (dUTP:Cytidine) | Cytidine + dUTP → CMP + dUDP + H+ | cytosol | 2.7.1.48 | g.241173.CDS.2129 | -
URIK12: cytidine kinase (dATP:Cytidine) | Cytidine + dATP → CMP + dADP + H+ | cytosol | 2.7.1.48 | g.241173.CDS.2129 | -
URIK13: cytidine kinase (dGTP:Cytidine) | Cytidine + dGTP → CMP + dGDP + H+ | cytosol | 2.7.1.48 | g.241173.CDS.2129 | -
URIK14: cytidine kinase (dTTP:Cytidine) | Cytidine + dTTP → CMP + dTDP + H+ | cytosol | 2.7.1.48 | g.241173.CDS.2129 | -
URIK2: uridine kinase (GTP:Uridine) | GTP + Uridine → GDP + H+ + UMP | cytosol | 2.7.1.48 | g.241173.CDS.2129 or g.241173.CDS.2367 | -
URIK3: uridine kinase (ITP:Uridine) | ITP(3-) + Uridine → H+ + IDP(3-) + UMP | cytosol | 2.7.1.48 | g.241173.CDS.2129 or g.241173.CDS.2367 | -
URIK4: uridine kinase (UTP:Uridine) | Uridine + UTP → H+ + UDP + UMP | cytosol | 2.7.1.48 | g.241173.CDS.2129 | -
URIK5: uridine kinase (dCTP:Uridine) | dCTP + Uridine → dCDP + H+ + UMP | cytosol | 2.7.1.48 | g.241173.CDS.2129 | -
URIK6: uridine kinase (dUTP:Uridine) | dUTP + Uridine → dUDP + H+ + UMP | cytosol | 2.7.1.48 | g.241173.CDS.2129 | -
URIK7: uridine kinase (dATP:Uridine) | dATP + Uridine → dADP + H+ + UMP | cytosol | 2.7.1.48 | g.241173.CDS.2129 | -
URIK8: uridine kinase (dGTP:Uridine) | dGTP + Uridine → dGDP + H+ + UMP | cytosol | 2.7.1.48 | g.241173.CDS.2129 | -
URIK9: uridine kinase (dTTP:Uridine) | dTTP + Uridine → dTDP + H+ + UMP | cytosol | 2.7.1.48 | g.241173.CDS.2129 | -
YUMPS: yUMP synthetase | alpha-D-Ribose 5-phosphate + uracil ⇌ H2O + Pseudouridine 5-phosphate | cytosol | 4.2.1.70 | (g.241173.CDS.2517 and g.241173.CDS.860) or (g.241173.CDS.1642 and g.241173.CDS.1273 and unknown genes and g.241173.CDS.2099 and unknown gene) | -